L-methionine biosynthesis via de novo pathway in Campylobacter rectus RM3267

Class: Amino-acid biosynthesis. Proteins placed by automatic annotation (unreviewed entries).

Sub-pathway: L-homoserine from L-aspartate
Step 1 of 3: aspartate kinase (EC 2.7.2.4). Genes: CAMRE0001_0642 (B9D1I1)
  L-aspartate + ATP = 4-phospho-L-aspartate + ADP [RHEA:23776]
Step 2 of 3: aspartate-semialdehyde dehydrogenase (EC 1.2.1.11). Genes: asd (CAMRE0001_2003, B9D3C7)
  L-aspartate 4-semialdehyde + phosphate + NADP(+) = 4-phospho-L-aspartate + NADPH + H(+) [RHEA:24284]

Sub-pathway: O-acetyl-L-homoserine from L-homoserine
Step 1 of 1: homoserine O-acetyltransferase (EC 2.3.1.31). Genes: metX (CAMRE0001_2134, B9D4D5)
  L-homoserine + acetyl-CoA = O-acetyl-L-homoserine + CoA [RHEA:13701]
